Nucleotide-sugar metabolism in Vagococcus entomophilus

Class: Carbohydrate metabolism. Proteins placed by automatic annotation (unreviewed entries).

Member: UTP--glucose-1-phosphate uridylyltransferase (EC 2.7.7.9). Genes: CBF30_02575 (A0A430AJB7)
  alpha-D-glucose 1-phosphate + UTP + H(+) = UDP-alpha-D-glucose + diphosphate [RHEA:19889]
